One subsystem of Alloclostridium_intestinigallinarum_corn_gapFilled_adapted (ParkinsonLab/Chicken_microbiome), a genome-scale metabolic model of Candidatus Alloclostridium intestinigallinarum: 5 reactions and 1 gene.

1. Butanoyl-CoA:acetate CoA-transferase, EC 2.8.3.8
   Acetate + Butyryl-CoA <=> Acetyl-CoA + Butyrate  (cytosol)
   Genes: k141_676_1055_6

2. Acetoacetyl-CoA:acetate CoA-transferase, EC 2.8.3.1, 2.8.3.8
   Acetate + Acetoacetyl-CoA <=> Acetyl-CoA + Acetoacetate  (cytosol)
   Genes: k141_676_1055_6

3. 3-hydroxy-5-oxohexanoyl-CoA:acetate CoA-transferase, EC 2.8.3.1, 2.8.3.8
   H+ + Acetyl-CoA + 3-Hydroxy-5-oxohexanoate <=> Acetate + 3-Hydroxy-5-oxohexanoyl-CoA  (cytosol)
   Genes: k141_676_1055_6

4. Acyl-CoA:acetate CoA-transferase, EC 2.8.3.1, 2.8.3.8
   Acetate + Acyl-CoA => H+ + Acetyl-CoA + Alkanate  (cytosol)
   Genes: k141_676_1055_6

5. Acetyl-CoA:hexanoate-CoA transferase, EC 2.8.3.1, 2.8.3.8
   Acetyl-CoA + Hexanoate <=> Acetate + Hexanoyl-CoA  (cytosol)
   Genes: k141_676_1055_6

Subsystem: L-glutamate degradation V (via hydroxyglutarate)